Inositol phosphate metabolism - Candidatus Puniceispirillum marinum
KEGG pathway apb00562
Organism: Candidatus Puniceispirillum marinum (Prokaryotes > Bacteria > Alphaproteobacteria > Puniceispirillum)
Projected from a reference pathway through KEGG orthologs, so not all of it need apply to this organism.
Only part of this genome's gene assignments is listed here.
Class: Metabolism > Carbohydrate metabolism

Reactions:
  1D-myo-Inositol 3-phosphate => myo-Inositol. 1D-myo-Inositol 3-phosphate + H2O <=> myo-Inositol + Orthophosphate (R01187, EC 3.1.3.25). Catalysed by myo-inositol-1(or 4)-monophosphatase: SAR116_2283.
  Inositol 1-phosphate => myo-Inositol. Inositol 1-phosphate + H2O <=> myo-Inositol + Orthophosphate (R01185, EC 3.1.3.25). Catalysed by myo-inositol-1(or 4)-monophosphatase: SAR116_2283.
  myo-Inositol <=> 2,4,6/3,5-Pentahydroxycyclohexanone. myo-Inositol + NAD+ <=> 2,4,6/3,5-Pentahydroxycyclohexanone + NADH + H+ (R01183, EC 1.1.1.18). Catalysed by myo-inositol 2-dehydrogenase / D-chiro-inositol 1-dehydrogenase: SAR116_0266.
  2,4,6/3,5-Pentahydroxycyclohexanone <=> 3D-3,5/4-Trihydroxycyclohexane-1,2-dione. 2,4,6/3,5-Pentahydroxycyclohexanone <=> 3D-3,5/4-Trihydroxycyclohexane-1,2-dione + H2O (R02782, EC 4.2.1.44). Catalysed by inosose dehydratase: SAR116_0277.
  3D-3,5/4-Trihydroxycyclohexane-1,2-dione => 5-Deoxy-D-glucuronate. 3D-3,5/4-Trihydroxycyclohexane-1,2-dione + H2O <=> 5-Deoxy-D-glucuronate (R08603, EC 3.7.1.22). Catalysed by 3D-(3,5/4)-trihydroxycyclohexane-1,2-dione acylhydrolase (decyclizing): SAR116_0274.
  5-Deoxy-D-glucuronate <=> 2-Deoxy-5-keto-D-gluconic acid (R08503, EC 5.3.1.30). Catalysed by 5-deoxy-glucuronate isomerase: SAR116_0275, SAR116_0280.
  2-Deoxy-5-keto-D-gluconic acid => 2-Deoxy-5-keto-D-gluconic acid 6-phosphate. 2-Deoxy-5-keto-D-gluconic acid + ATP <=> 2-Deoxy-5-keto-D-gluconic acid 6-phosphate + ADP (R05661, EC 2.7.1.92). Catalysed by 5-dehydro-2-deoxygluconokinase: SAR116_0273, SAR116_0279.
  3-Oxopropanoate => Acetyl-CoA. 3-Oxopropanoate + CoA + NAD+ <=> Acetyl-CoA + CO2 + NADH + H+ (R00705, EC 1.2.1.18, 1.2.1.27). Catalysed by malonate-semialdehyde dehydrogenase (acetylating) / methylmalonate-semialdehyde dehydrogenase: SAR116_1384.
  3-Oxopropanoate => Acetyl-CoA. 3-Oxopropanoate + CoA + NADP+ <=> Acetyl-CoA + CO2 + NADPH + H+ (R00706, EC 1.2.1.18). Catalysed by malonate-semialdehyde dehydrogenase (acetylating) / methylmalonate-semialdehyde dehydrogenase: SAR116_1384.
  Glycerone phosphate => D-Glyceraldehyde 3-phosphate. D-Glyceraldehyde 3-phosphate <=> Glycerone phosphate (R01015, EC 5.3.1.1). Catalysed by triosephosphate isomerase (TIM): SAR116_0198.
  myo-Inositol 4-phosphate => myo-Inositol. myo-Inositol 4-phosphate + H2O <=> myo-Inositol + Orthophosphate (R01186, EC 3.1.3.25). Catalysed by myo-inositol-1(or 4)-monophosphatase: SAR116_2283.
  1D-chiro-Inositol <=> 1-Keto-D-chiro-inositol. 1D-chiro-Inositol + NAD+ <=> 1-Keto-D-chiro-inositol + NADH + H+ (R09951, EC 1.1.1.369). Catalysed by myo-inositol 2-dehydrogenase / D-chiro-inositol 1-dehydrogenase: SAR116_0266.
